Menaquinone biosynthesis in Herbihabitans rhizosphaerae

Class: Quinol/quinone metabolism. Proteins placed by automatic annotation (unreviewed entries).

Sub-pathway: menaquinol from 1,4-dihydroxy-2-naphthoate
Step 1 of 2: 1,4-dihydroxy-2-naphthoate polyprenyltransferase (EC 2.5.1.74). Genes: menA (EV193_101401, A0A4Q7L5D0)
  an all-trans-polyprenyl diphosphate + 1,4-dihydroxy-2-naphthoate + H(+) = a 2-demethylmenaquinol + CO2 + diphosphate [RHEA:26478]
Step 2 of 2: demethylmenaquinone methyltransferase (EC 2.1.1.163). Genes: menG (EV193_101377, A0A4Q7L791)
  a 2-demethylmenaquinol + S-adenosyl-L-methionine = a menaquinol + S-adenosyl-L-homocysteine + H(+) [RHEA:42640]

Not placed at a step:
Member: o-succinylbenzoate synthase (EC 4.2.1.113). Genes: menC (EV193_111242, A0A4Q7KHW9)
  (1R,6R)-6-hydroxy-2-succinyl-cyclohexa-2,4-diene-1-carboxylate = 2-succinylbenzoate + H2O [RHEA:10196]
Member: 2-succinyl-5-enolpyruvyl-6-hydroxy-3-cyclohexene-1-carboxylic-acid synthase (EC 2.2.1.9). Genes: menD (EV193_101392, A0A4Q7L5J1)
  isochorismate + 2-oxoglutarate + H(+) = 5-enolpyruvoyl-6-hydroxy-2-succinyl-cyclohex-3-ene-1-carboxylate + CO2 [RHEA:25593]
Member: 1,4-dihydroxy-2-naphthoyl-CoA synthase (EC 4.1.3.36). Genes: menB (EV193_101394, A0A4Q7L4G6)
  2-succinylbenzoyl-CoA + H(+) = 1,4-dihydroxy-2-naphthoyl-CoA + H2O [RHEA:26562]
Other members. Genes: EV193_102417 (A0A4Q7L2J7)
